Lipoprotein biosynthesis (N-acyl transfer) in Pseudomonas spelaei

Class: Protein modification. Proteins placed by automatic annotation (unreviewed entries).

Member: apolipoprotein N-acyltransferase (EC 2.3.1.269). Genes: lnt (GNF76_21790, A0A6I3WI96)
  N-terminal S-1,2-diacyl-sn-glyceryl-L-cysteinyl-[lipoprotein] + a glycerophospholipid = N-acyl-S-1,2-diacyl-sn-glyceryl-L-cysteinyl-[lipoprotein] + a 2-acyl-sn-glycero-3-phospholipid + H(+) [RHEA:48228]
